L-leucine biosynthesis in Neoundibacterium piscinae

Class: Amino-acid biosynthesis. Proteins placed by automatic annotation (unreviewed entries).

Sub-pathway: L-leucine from 3-methyl-2-oxobutanoate
Step 1 of 4: 2-isopropylmalate synthase (EC 2.3.3.13). Genes: leuA (EJG51_005780, A0A6M4A5U9)
  3-methyl-2-oxobutanoate + acetyl-CoA + H2O = (2S)-2-isopropylmalate + CoA + H(+) [RHEA:21524]
Step 2 of 4: 3-isopropylmalate dehydratase (EC 4.2.1.33). Genes: leuC (EJG51_005325, A0A6M4A1X5), leuD (EJG51_005315, A0A6M4A3I5)
  (2R,3S)-3-isopropylmalate = (2S)-2-isopropylmalate [RHEA:32287]
Step 3 of 4: 3-isopropylmalate dehydrogenase (EC 1.1.1.85). Genes: leuB (EJG51_005310, A0A6M4A5L1)
  (2R,3S)-3-isopropylmalate + NAD(+) = 4-methyl-2-oxopentanoate + CO2 + NADH [RHEA:32271]
